Protein export - Pseudomonas fitomaticsae
KEGG pathway pfit03060
Organism: Pseudomonas fitomaticsae (Prokaryotes > Bacteria > other Gammaproteobacteria > Pseudomonas)
Derived from the reference map by orthology, which does not show that the pathway is active here.
Class: Genetic Information Processing > Folding, sorting and degradation

[Genes]
- secY (KJY40_27105): preprotein translocase subunit SecY [K03076]
- secE (KJY40_27270): preprotein translocase subunit SecE [K03073]
- secG (KJY40_05000): preprotein translocase subunit SecG [K03075]
- secD (KJY40_24745): protein translocase subunit SecD [K03072]
- secF (KJY40_24740): protein translocase subunit SecF [K03074]
- yajC (KJY40_24750): preprotein translocase subunit YajC [K03210]
- yidC (KJY40_00950): membrane protein insertase YidC [K03217]
- secA (KJY40_23750): preprotein translocase subunit SecA [K03070; EC 7.4.2.8]
- secB (KJY40_02655): protein-export chaperone SecB [K03071]
- ffh (KJY40_06230): signal recognition particle protein [K03106; EC 3.6.5.4]
- ffs (KJY40_10375): signal recognition particle sRNA small type [K01983]
- ftsY (KJY40_28625): signal recognition particle-docking protein FtsY [K03110]
- KJY40_02880: twin-arginine translocase TatA/TatE family subunit [K03116]
- tatB (KJY40_02875): Sec-independent protein translocase protein TatB [K03117]
- tatC (KJY40_02870): twin-arginine translocase subunit TatC [K03118]
- lepB (KJY40_06110): signal peptidase I [K03100; EC 3.4.21.89]
- lspA (KJY40_26000): signal peptidase II [K03101; EC 3.4.23.36]
